L-cysteine biosynthesis in Rhodobacter capsulatus SB 1003

Class: Amino-acid biosynthesis. Proteins placed by automatic annotation (unreviewed entries).

Sub-pathway: L-cysteine from L-serine
Step 1 of 2: serine O-acetyltransferase (EC 2.3.1.30). Genes: cysE1 (RCAP_rcc01700, D5AU06)
  L-serine + acetyl-CoA = O-acetyl-L-serine + CoA [RHEA:24560]
Step 2 of 2: cysteine synthase (EC 2.5.1.47). Genes: cysK1 (RCAP_rcc02537, D5AMJ1)
  O-acetyl-L-serine + hydrogen sulfide = L-cysteine + acetate [RHEA:14829]
